beta-Lactam resistance - Lactobacillus gallinarum
KEGG pathway lgl01501
Organism: Lactobacillus gallinarum (Prokaryotes > Bacteria > Bacilli > Lactobacillus)
Projected from a reference pathway through KEGG orthologs, so not all of it need apply to this organism.
Class: Human Diseases > Drug resistance: antimicrobial

The beta-lactam antibiotics are the most widely used group of antibiotics, which exert their effect by interfering with the structural crosslinking of peptidoglycans in bacterial cell walls. Over the past decades, a rapid increase in the number of beta-lactam-resistant clinical isolates is observed. Bacterial resistance to beta-lactam antibiotics can be achieved by any of the following strategies: producing inactivating enzymes called beta-lactamases, altering the beta-lactam targets of penicillin-binding proteins (PBPs), reducing transport of beta-lactams into the periplasmic space via changes in porins, and using the mechanisms for exclusion of beta-lactams by way of efflux pumps. Resistance may result from intrinsic properties of organisms, through gene mutations, and through plasmid- and transposon-specified genes.

## Interactions and regulation (reference wiring, genes placed by orthology)
  beta-Lactam antibiotics inhibits AO203_09170 [mrcA] and AO203_11680 [pbp2A].

## Genes
  AO203_09170: penicillin-binding protein [K05366; EC 2.4.99.28, 3.4.16.4]
  AO203_11680: carboxypeptidase [K12555; EC 2.4.99.28, 3.4.16.4]
